Streptomycin biosynthesis - Acetobacter sp. JWB
KEGG pathway acet00521
Organism: Acetobacter sp. JWB (Prokaryotes > Bacteria > Alphaproteobacteria > Acetobacter)
The steps and any description are KEGG's general ones. This genome's genes are matched to them by orthology.
Class: Metabolism > Biosynthesis of other secondary metabolites

dTDP-L-Rha biosynthesis, Glc-1P => dTDP-L-Rha (module M00793, complete in this genome)
(1) D-Glucose 1-phosphate => dTDP-glucose. dTTP + D-Glucose 1-phosphate <=> Diphosphate + dTDP-glucose (R02328, EC 2.7.7.24). Catalysed by glucose-1-phosphate thymidylyltransferase: rfbA (DS739_12570).
(2) dTDP-glucose => dTDP-4-oxo-6-deoxy-D-glucose. dTDP-glucose <=> dTDP-4-oxo-6-deoxy-D-glucose + H2O (R06513, EC 4.2.1.46). Catalysed by dTDP-glucose 4,6-dehydratase: rfbB (DS739_12565).
(3) dTDP-4-oxo-6-deoxy-D-glucose <=> dTDP-4-dehydro-beta-L-rhamnose (R06514, EC 5.1.3.13). Catalysed by dTDP-4-dehydrorhamnose 3,5-epimerase: rfbC (DS739_12575).
(4) dTDP-4-dehydro-beta-L-rhamnose => dTDP-L-rhamnose. dTDP-L-rhamnose + NADP+ <=> dTDP-4-dehydro-beta-L-rhamnose + NADPH + H+ (R02777, EC 1.1.1.133). Catalysed by dTDP-4-dehydrorhamnose reductase: rfbD (DS739_12580).

Further reactions
- D-Glucose 1-phosphate <=> D-Glucose 6-phosphate (R08639, EC 5.4.2.2). Catalysed by phosphoglucomutase: DS739_00095.
- 1D-myo-Inositol 3-phosphate => myo-Inositol. 1D-myo-Inositol 3-phosphate + H2O <=> myo-Inositol + Orthophosphate (R01187, EC 3.1.3.25). Catalysed by myo-inositol-1(or 4)-monophosphatase: DS739_06095, DS739_09030.

Modules complete in this genome
- dTDP-L-Rha biosynthesis, Glc-1P => dTDP-L-Rha (M00793)
